Organism: Triticum aestivum
Source: MapMan bin assignment (PLAZA 5.0)

Genes assigned to this bin (8):
LOC123113975, LOC123079682, LOC123182276, LOC123062527, LOC123136153, LOC123105657, LOC123125984, LOC123071350

MapMan bin: Vesicle trafficking > post-Golgi trafficking > vesicle tethering > RAB-GTPase activities > E-class RAB GTPase
Identifier: 22.3.4.1.5
Parent bin: Vesicle trafficking > post-Golgi trafficking > vesicle tethering > RAB-GTPase activities
